PpGpp biosynthesis in Oleiagrimonas soli

Class: Purine metabolism. Proteins placed by automatic annotation (unreviewed entries).

Sub-pathway: ppGpp from GDP
Step 1 of 1: guanosine-3',5'-bis(diphosphate) 3'-diphosphatase (EC 3.1.7.2). Genes: LF63_0113030 (A0A099CT92)
  guanosine 3',5'-bis(diphosphate) + H2O = GDP + diphosphate + H(+) [RHEA:14253]
